DNA replication in Leishmania mexicana MHOM/GT/2001/U1103

Class: Genetic information processing. Proteins placed by automatic annotation (unreviewed entries).

Member: ribonucleoside-diphosphate reductase (EC 1.17.4.1). Genes: LMXM_28_0890 (E9AZQ5)
  a 2'-deoxyribonucleoside 5'-diphosphate + [thioredoxin]-disulfide + H2O = a ribonucleoside 5'-diphosphate + [thioredoxin]-dithiol [RHEA:23252]
